Vitamin B6 metabolism in Ralstonia pickettii 52
Subsystem of AGORA2 Ralstonia pickettii 52, a genome-scale metabolic model of Ralstonia pickettii 52, version 2.01. It holds 10 reactions and 8 genes.

1. Erythrose 4-phosphate dehydrogenase (E4PD), EC 1.2.1.72
   D-Erythrose 4-phosphate + H2O + NAD+ ⇌ 4-Phospho-D-erythronate + 2 H+ + NADH  (cytosol)
   Genes: C0Q88_RS18720
   MetaNetX MNXR1822

2. pyridoxine 5-phosphate synthase (PDX5PSYN), EC 2.6.99.2
   3-Amino-2-oxopropyl phosphate + 1-deoxy-D-xylulose 5-phosphate → 2 H2O + H+ + Pyridoxine 5-phosphate + phosphate  (cytosol)
   Genes: C0Q88_RS07210
   MetaNetX MNXR8716

3. Pyridoxine 5-Phosphate Oxidase (PDX5PO), EC 1.4.3.5
   O2 + Pyridoxine 5-phosphate → Hydrogen peroxide + Pyridoxal 5-phosphate  (cytosol)
   Genes: C0Q88_RS06155
   MetaNetX MNXR4138

4. pyridoxine 5-phosphate oxidase (anaerboic (PDX5PO2), EC 1.4.3.5
   NAD+ + Pyridoxine 5-phosphate → H+ + NADH + Pyridoxal 5-phosphate  (cytosol)

5. Pyridoxine biosynthesis glutamine amidotransferase (PLPS), EC 2.4.2.-
   Glyceraldehyde 3-phosphate + L-glutamine + D-ribulose 5-phosphate(2-) → L-glutamate + 3 H2O + H+ + phosphate + Pyridoxal 5-phosphate  (cytosol)
   MetaNetX MNXR79873

6. O-Phospho-4-hydroxy-L-threonine:2-oxoglutarate aminotransferase (OHPBAT), EC 2.6.1.52
   L-glutamate + 2-Oxo-3-hydroxy-4-phosphobutanoate ⇌ 2-Oxoglutarate + O-Phospho-4-hydroxy-L-threonine  (cytosol)
   Genes: C0Q88_RS06440
   MetaNetX MNXR32039

7. 4-Hydroxy-L-threonine synthase (4HTHRS), EC 4.2.3.1
   H2O + O-Phospho-4-hydroxy-L-threonine → 4-Hydroxy-L-threonine + phosphate  (cytosol)
   Genes: C0Q88_RS20450 or C0Q88_RS02925
   MetaNetX MNXR239

8. NAD-dependent threonine 4-phosphate dehydrogenase (PHTHRDH), EC 1.1.1.262
   NAD+ + O-Phospho-4-hydroxy-L-threonine ⇌ 2-Amino-3-oxo-4-phosphonooxybutyrate + H+ + NADH  (cytosol)
   Genes: C0Q88_RS04705
   MetaNetX MNXR85368

9. Pyridoxamine 5-Phosphate Oxidase (PYAM5POr), EC 1.4.3.5
   H2O + O2 + Pyridoxamine 5-phosphate → Hydrogen peroxide + Ammonium + Pyridoxal 5-phosphate  (cytosol)
   Genes: C0Q88_RS06155
   MetaNetX MNXR84084

10. Pyridoxine:Oxygen Oxidoreductase (Deaminating) irreversible (r0389i)
   O2 + Pyridoxine → Hydrogen peroxide + Pyridoxal  (cytosol)
   Genes: C0Q88_RS01195

Genes: C0Q88_RS20450, C0Q88_RS02925, C0Q88_RS18720, C0Q88_RS06440, C0Q88_RS06155, C0Q88_RS07210, C0Q88_RS04705, C0Q88_RS01195